A KEGG organism pathway
Organism: Hymenobacter swuensis (Prokaryotes > Bacteria > Bacteroidota > Hymenobacter)
Derived from the reference map by orthology, which does not show that the pathway is active here.

[Genes]
- Hsw_2087: DNA polymerase III subunit epsilon [K02342; EC 2.7.7.7]
- Hsw_3293: DNA polymerase III subunit alpha [K02337; EC 2.7.7.7]
- Hsw_0614: DNA polymerase III subunits gamma and tau [K02343; EC 2.7.7.7]
- Hsw_3444: hypothetical protein [K02341; EC 2.7.7.7]
- Hsw_2142: DNA polymerase III subunit delta [K02340; EC 2.7.7.7]
- Hsw_2733: DNA polymerase III subunit beta [K02338; EC 2.7.7.7]
- Hsw_PA0190: replicative DNA helicase [K02314; EC 5.6.2.3]
- Hsw_1699: primary replicative DNA helicase [K02314; EC 5.6.2.3]
- Hsw_1965: DNA primase [K02316; EC 2.7.7.101]
- Hsw_0385: Single-stranded DNA-binding protein [K03111]
- Hsw_2505: ribonuclease H [K03469; EC 3.1.26.4]
- Hsw_3153: ribonuclease H [K03470; EC 3.1.26.4]
- Hsw_0228: DNA polymerase I [K02335; EC 2.7.7.7]
- Hsw_2010: DNA ligase, NAD-dependent [K01972; EC 6.5.1.2]

The pathway described above: DNA replication - Hymenobacter swuensis
KEGG pathway hsw03030
Class: Genetic Information Processing > Replication and repair
